A KEGG organism pathway
Organism: Shewanella dokdonensis (Prokaryotes > Bacteria > other Gammaproteobacteria > Shewanella)
Projected from a reference pathway through KEGG orthologs, so not all of it need apply to this organism.

## Reactions
* Succinate + Quinone => Fumarate + Hydroquinone. Quinone + Succinate <=> Hydroquinone + Fumarate (R02164, EC 1.3.5.1). Catalysed by succinate dehydrogenase flavoprotein subunit: sdhA (KHX94_01790); succinate dehydrogenase iron-sulfur subunit: KHX94_01785; succinate dehydrogenase cytochrome b subunit: sdhC (KHX94_01800); succinate dehydrogenase membrane anchor subunit: sdhD (KHX94_01795); succinate dehydrogenase flavoprotein subunit: frdA (KHX94_13170); succinate dehydrogenase iron-sulfur subunit: KHX94_13175; succinate dehydrogenase subunit C: frdC (KHX94_13180); succinate dehydrogenase subunit D: frdD (KHX94_13185); succinate dehydrogenase iron-sulfur subunit: KHX94_06600; succinate dehydrogenase subunit C: KHX94_06610.

## Other genes on the map
* KHX94_04290: NAD(P)/FAD-dependent oxidoreductase [K03885; EC 1.6.5.9]
* petA (KHX94_12500): ubiquinol-cytochrome c reductase iron-sulfur subunit [K00411; EC 7.1.1.8]
* KHX94_12510: cytochrome c1 [K00413]
* cyoE (KHX94_08840): heme o synthase [K02257; EC 2.5.1.141]
* cyoD (KHX94_08835): cytochrome o ubiquinol oxidase subunit IV [K02300]
* cyoA (KHX94_08820): ubiquinol oxidase subunit II [K02297; EC 7.1.1.3]
* KHX94_16430: cytochrome ubiquinol oxidase subunit I [K00425; EC 7.1.1.7]
* cydB (KHX94_16435): cytochrome d ubiquinol oxidase subunit II [K00426; EC 7.1.1.7]
* cydX (KHX94_16440): cytochrome bd-I oxidase subunit CydX [K00424; EC 7.1.1.7]
* atpD (KHX94_08760): F0F1 ATP synthase subunit beta [K02112; EC 7.1.2.2, 7.2.2.1]
* atpG (KHX94_08755): F0F1 ATP synthase subunit gamma [K02115]
* atpH (KHX94_08745): F0F1 ATP synthase subunit delta [K02113]
* atpF (KHX94_08740): F0F1 ATP synthase subunit B [K02109]
* atpE (KHX94_08735): F0F1 ATP synthase subunit C [K02110]
* ppa (KHX94_13485): inorganic diphosphatase [K01507; EC 3.6.1.1]
* ppk1 (KHX94_16745): polyphosphate kinase 1 [K00937; EC 2.7.4.1]

This pathway is Oxidative phosphorylation - Shewanella dokdonensis.
KEGG pathway sdk00190
Class: Metabolism > Energy metabolism

## Modules complete in this genome
* Fumarate reductase, prokaryotes (M00150)
* Cytochrome bd ubiquinol oxidase (M00153)
* Succinate dehydrogenase, prokaryotes (M00149)
